Osmoregulated periplasmic glucan (OPG) biosynthesis in Kosakonia oryzendophytica

Class: Glycan metabolism. Proteins placed by automatic annotation (unreviewed entries).

Other members. Genes: GA0061071_105166 (A0A1C4BMB0), mdoH (GA0061071_11084, A0A1C4D4X7), mdoG (GA0061071_11085, A0A1C4D505), mdoC (GA0061071_11086, A0A1C4D5A6)
